EMBL GEMs Marinobacter adhaerens HP15: Reactions with no subsystem
Organism: Marinobacter adhaerens HP15
21 reactions and 18 genes.

1. Alcohol dehydrogenase (propanol) (ALCD3), EC 1.1.1.202
   NAD+ + 1-Propanol ⇌ H+ + NADH + Propanal  (cytosol)
   Genes: KQ249_RS14210 or ercA

2. Arsenate reductase (thioredoxin) (ASR2), EC 1.20.4.4
   Arsenate + Reduced thioredoxin → Arsenite + H2O + Oxidized thioredoxin  (cytosol)
   Genes: KQ249_RS00340

3. CYSS2, EC 2.5.1.47
   O-Acetyl-L-serine + Thiosulfate → Acetate + S-Sulfo-L-cysteine  (cytosol)
   Genes: cysM

4. 3 hydroxyacyl CoA dehydratase  3 hydroxydodecanoyl CoA (ECOAH5_2)
   (S)-3-Hydroxydodecanoyl-CoA ⇌ H2O + Trans Dodec 2 enoyl CoA  (cytosol)
   Genes: KQ249_RS04180 or KQ249_RS08675

5. Glutaredoxin reductase (GRXR), EC 1.8.4.2
   Glutaredoxin (oxidized) + 2 Reduced glutathione → Glutaredoxin (reduced) + Oxidized glutathione  (cytosol)
   Genes: grxD or KQ249_RS07195

6. Glutathione peroxidase (GTHPe_1)
   Oxidized glutathione + 2 H2O ⇌ 2 Reduced glutathione + Hydrogen peroxide  (extracellular space)
   Genes: KQ249_RS14595

7. 3 hydroxyacyl CoA dehydrogenase  acetoacetyl CoA (HACD1_2)
   Acetoacetyl-CoA + H+ + NADH ⇌ NAD+ + S 3 Hydroxybutyryl CoA  (cytosol)
   Genes: KQ249_RS04365

8. 3 hydroxyacyl CoA dehydratase  3 hydroxybutanoyl CoA (ECOAH1_2)
   S 3 Hydroxybutyryl CoA ⇌ Crotonoyl-CoA + H2O  (cytosol)
   Genes: KQ249_RS04180 or KQ249_RS08675

9. 3-ketoacyl-CoA thiolase (KAT2), EC 2.3.1.9
   3-Oxohexanoyl-CoA + CoA → Acetyl-CoA + Butanoyl-CoA  (cytosol)
   Genes: KQ249_RS04370 or KQ249_RS09165 or fadA or KQ249_RS15845

10. Hydroxymethylglutaryl CoA synthase (ir) (HMGCOASi), EC 2.3.3.10
   Acetoacetyl-CoA + Acetyl-CoA + H2O → CoA + H+ + Hydroxymethylglutaryl CoA  (cytosol)

11. 3-ketoacyl-CoA thiolase (KAT3), EC 2.3.1.9
   3-Oxooctanoyl-CoA + CoA → Acetyl-CoA + Hexanoyl-CoA (n-C6:0CoA)  (cytosol)
   Genes: KQ249_RS04370 or fadA or KQ249_RS15845

12. 3-ketoacyl-CoA thiolase (KAT4), EC 2.3.1.9
   3-Oxodecanoyl-CoA + CoA → Acetyl-CoA + Octanoyl-CoA (n-C8:0CoA)  (cytosol)
   Genes: KQ249_RS04370 or fadA or KQ249_RS15845

13. 3-ketoacyl-CoA thiolase (KAT5), EC 2.3.1.9
   3-Oxododecanoyl-CoA + CoA → Acetyl-CoA + Decanoyl-CoA (n-C10:0CoA)  (cytosol)
   Genes: KQ249_RS04370 or fadA or KQ249_RS15845

14. 3-ketoacyl-CoA thiolase (KAT6), EC 2.3.1.9
   3-Oxotetradecanoyl-CoA + CoA → Acetyl-CoA + Dodecanoyl-CoA (n-C12:0CoA)  (cytosol)
   Genes: KQ249_RS04370 or fadA or KQ249_RS15845

15. 3-ketoacyl-CoA thiolase (KAT7), EC 2.3.1.9
   3-Oxohexadecanoyl-CoA + CoA → Acetyl-CoA + Tetradecanoyl-CoA (n-C14:0CoA)  (cytosol)
   Genes: KQ249_RS04370 or fadA or KQ249_RS15845

16. OP4ENH3, EC 4.2.1.80
   H2O + 2-Oxopent-4-enoate → 4-Hydroxy-2-oxopentanoate  (cytosol)
   Genes: dmpE

17. HOPNTAL3, EC 4.1.3.39
   4-Hydroxy-2-oxopentanoate → Acetaldehyde + Pyruvate  (cytosol)
   Genes: dmpG

18. L-alanine dehydrogenase (ALAD_syn), EC 1.4.1.1
   H+ + NADH + Ammonium + Pyruvate → L-Alanine + H2O + NAD+  (cytosol)
   Genes: ald

19. Biomass reaction (Growth)
   0.000215957 10-Formyltetrahydrofolate + 0.497466 L-Alanine + 0.000215957 S-Adenosyl-L-methionine + 0.286451 L-Arginine + 0.233442 L-Asparagine + 0.233442 L-Aspartate + 52.4155 ATP + 0.00504062 Calcium + 0.00504062 Chloride + 0.000557809 CoA + 9.68419e-05 Co2+ + 0.129292 CTP + 0.000686609 Cu2+ + 0.0886878 L-Cysteine + 0.0253397 DATP + 0.0261638 DCTP + 0.0261638 DGTP + 0.0253397 DTTP + 0.000215957 FAD + 0.00650293 Fe2+ + 0.00756142 Fe3+ + 0.254849 L-Glutamine + 0.254849 L-Glutamate + 0.59329 Glycine + 0.208303 GTP + 47.0666 H2O + 0.0917461 L-Histidine + 0.281354 L-Isoleucine + 0.189029 Potassium + 0.436303 L-Leucine + 0.332324 L-Lysine + 0.148832 L-Methionine + 0.00840103 Magnesium + 0.000215957 5,10-Methylenetetrahydrofolate + 0.000669178 Mn2+ + 9.68419e-05 Menaquinol 8 + 0.00177318 NAD+ + 0.000432883 NADP+ + 0.179414 L-Phenylalanine + 0.214074 L-Proline + 0.000215957 Pyridoxal 5'-phosphate + 0.000215957 Riboflavin + 0.208977 L-Serine + 0.004201 Sulfate + 0.000215957 5,6,7,8-Tetrahydrofolate + 0.000215957 Thiamine diphosphate + 0.245675 L-Threonine + 0.0550478 L-Tryptophan + 0.133541 L-Tyrosine + 0.0968419 Undecaprenyl-diphospho-N-acetylmuramoyl-(N-acetylglucosamine)-L-ala-D-glu-meso-2,6-diaminopimeloyl-D-ala-D-ala + 0.139553 UTP + 0.409798 L-Valine + 0.000330231 Zinc → 52.2462 ADP + 52.2462 H+ + 52.242 Phosphate + 0.749462 Diphosphate  (cytosol)

20. Succinyldiaminopimelate transaminase (SDPTAi), EC 2.6.1.17
   L-Glutamate + N-Succinyl-2-L-amino-6-oxoheptanedioate → 2-Oxoglutarate + N-Succinyl-LL-2,6-diaminoheptanedioate  (cytosol)
   Genes: KQ249_RS19310

21. Xylose isomerase (XYLI2i), EC 5.3.1.5
   D-Fructose → D-Glucose  (cytosol)